Cell wall organisation > pectin > rhamnogalacturonan II > biosynthesis
Ceratophyllum demersum, MapMan bin assignment (PLAZA 5.0)

Identifier: 21.3.3.1
Parent bin: Cell wall organisation > pectin > rhamnogalacturonan II
Child terms with annotated genes: Cell wall organisation > pectin > rhamnogalacturonan II > biosynthesis > 1,3-alpha-D-xylosyltransferase (2); Cell wall organisation > pectin > rhamnogalacturonan II > biosynthesis > 2-keto-3-deoxymanno-octulosonic acid (KDO) biosynthesis (5)

Cell wall organisation > pectin > rhamnogalacturonan II > biosynthesis > 1,3-alpha-D-xylosyltransferase (2):
- CDE03G0330
- CDE04G0051

Cell wall organisation > pectin > rhamnogalacturonan II > biosynthesis > 2-keto-3-deoxymanno-octulosonic acid (KDO) biosynthesis (5):
CDE02G1046, CDE02G2420, CDE04G1210, CDE05G0560, CDE10G1101
